Sulfur metabolism in Lactobacillus reuteri ATCC 53608
Subsystem of AGORA2 Lactobacillus reuteri ATCC 53608, a genome-scale metabolic model of Lactobacillus reuteri ATCC 53608, version 2.01. It holds 4 reactions and 12 genes.
Reactions are grouped by the subsystem they have in other AGORA2 strains.

1. thiol-containing-reductant:hydroperoxide oxidoreductase
   2 Aryl thiol + Hydroperoxide ⇌ H2O + alcohol + Oxidized thiol-containing reductant (R-S-S-R)  (cytoplasm)
   Genes: WP_003675595.1 or WP_003669548.1

2. 2-mercaptoethanesulfonate,acetoacetate:NADP+ oxidoreductase
   Acetoacetate + Coenzyme M + NADP+ ⇌ CO2 + NADPH + 2-(2-Oxopropylthio)ethanesulfonate  (cytoplasm)
   Genes: WP_003676259.1

3. Thioredoxin reductase (EC 1.8.1.9)
   H+ + NADPH + Oxidized thioredoxin ⇌ NADP+ + Reduced thioredoxin  (cytoplasm)
   Genes: LRATCC53608_RS01850 or WP_003675593.1 or LRATCC53608_RS07895

4. Thiosulfate thiol sulfurtransferase
   2 Reduced glutathione + thiosulfate(2-) ⇌ Oxidized glutathione + Hydrogen sulfide + Sulfite  (cytoplasm)
   Genes: WP_003674420.1 or WP_003674418.1 or WP_003676098.1 or WP_003674145.1 or LRATCC53608_RS07185 or LRATCC53608_RS06530